One subsystem of AGORA2 Eubacterium desmolans ATCC 43058, a genome-scale metabolic model of Eubacterium desmolans ATCC 43058, version 2.01: 4 reactions and 4 genes.

1. Ferroxidase, EC 1.16.3.1
   4 Fe2+ + 4 proton + O2 → 4 Fe3+ + 2 Water  (cytosol)
   Genes: g.241166.CDS.415

2. GTP diphosphokinase, EC 2.7.6.5
   ATP + GTP → AMP + Guanosine 3-diphosphate 5-triphosphate + proton  (cytosol)
   Genes: g.241166.CDS.1131 or g.241166.CDS.1187

3. Riboflavin Kinase, EC 2.7.1.26
   ATP + Riboflavin → ADP + FMN + proton  (cytosol)
   Genes: g.241166.CDS.22 and g.241166.CDS.22

4. FMN Adenylyltransferase, EC 2.7.7.2
   ATP + FMN + proton → Flavin adenine dinucleotide oxidized + Diphosphate  (cytosol)
   Genes: g.241166.CDS.22 and g.241166.CDS.22

Subsystem: Vitamin B2 metabolism